AGORA2 Gemmiger formicilis ERR2221191: Terpenoid backbone biosynthesis
Organism: Gemmiger formicilis ERR2221191
11 reactions and 6 genes.
Reactions are grouped by the subsystem they have in other AGORA2 strains.

- Glyceraldehyde 3-phosphate + proton + Pyruvate → Carbon dioxide + 1-deoxy-D-xylulose 5-phosphate in the cytoplasm. 1-deoxy-D-xylulose 5-phosphate synthase (EC 4.1.3.37), encoded by ERR2221191.contigs.RAST.CDS.1924.
- 1-deoxy-D-xylulose 5-phosphate + proton + Nicotinamide adenine dinucleotide phosphate - reduced ⇌ 2-C-methyl-D-erythritol 4-phosphate + Nicotinamide adenine dinucleotide phosphate in the cytoplasm. 1-deoxy-D-xylulose reductoisomerase, reversible (EC 1.1.1.267), encoded by ERR2221191.contigs.RAST.CDS.2119.
- 2-C-methyl-D-erythritol 4-phosphate + CTP + proton → 4-(cytidine 5-diphospho)-2-C-methyl-D-erythritol + Diphosphate in the cytoplasm. 2-C-methyl-D-erythritol 4-phosphate cytidylyltransferase (EC 2.7.7.60), no gene assigned.
- 4-(cytidine 5-diphospho)-2-C-methyl-D-erythritol + ATP → 2-phospho-4-(cytidine 5-diphospho)-2-C-methyl-D-erythritol + ADP + proton in the cytoplasm. 4-(cytidine 5-diphospho)-2-C-methyl-D-erythritol kinase (EC 2.7.1.148), encoded by ERR2221191.contigs.RAST.CDS.2211.
- 2-phospho-4-(cytidine 5-diphospho)-2-C-methyl-D-erythritol → 2-C-methyl-D-erythritol 2,4-cyclodiphosphate + CMP in the cytoplasm. 2-C-methyl-D-erythritol 2,4-cyclodiphosphate synthase (EC 4.6.1.12), encoded by ERR2221191.contigs.RAST.CDS.2105.
- 2-C-methyl-D-erythritol 2,4-cyclodiphosphate + Nicotinamide adenine dinucleotide - reduced → 1-hydroxy-2-methyl-2-(E)-butenyl 4-diphosphate + Water + Nicotinamide adenine dinucleotide in the cytoplasm. 2C-methyl-D-erythritol 2,4 cyclodiphosphate dehydratase (EC 1.17.7.1), encoded by ERR2221191.contigs.RAST.CDS.2117.
- 1-hydroxy-2-methyl-2-(E)-butenyl 4-diphosphate + proton + Nicotinamide adenine dinucleotide - reduced → Dimethylallyl diphosphate + Water + Nicotinamide adenine dinucleotide in the cytoplasm. 1-hydroxy-2-methyl-2-(E)-butenyl 4-diphosphate reductase (dmpp) (EC 1.17.1.2), no gene assigned.
- 2-trans,6-trans,10-trans-geranylgeranyl diphosphate(3-) + Isopentenyl diphosphate → all-trans-Pentaprenyl diphosphate + Diphosphate in the cytoplasm. geranylgeranyltranstransferase (EC 2.5.1.81), encoded by ERR2221191.contigs.RAST.CDS.1885.
- Isopentenyl diphosphate + all-trans-Pentaprenyl diphosphate → all-trans-Hexaprenyl diphosphate + Diphosphate in the cytoplasm. trans-pentaprenyltranstransferase (EC 2.5.1.90), encoded by ERR2221191.contigs.RAST.CDS.1885.
- all-trans-Hexaprenyl diphosphate + Isopentenyl diphosphate → all-trans-Heptaprenyl diphosphate + Diphosphate in the cytoplasm. trans-hexaprenyltranstransferase (EC 2.5.1.30), encoded by unknown gene and ERR2221191.contigs.RAST.CDS.1885.
- all-trans-Heptaprenyl diphosphate + Isopentenyl diphosphate → all-trans-Octaprenyl diphosphate + Diphosphate in the cytoplasm. all-trans-Heptaprenyltransferase (EC 2.5.1.90), no gene assigned.